Organism: Aethionema arabicum
Source: PlantRegMap
Method: promoter scan with the factor's binding motif, no further support

Genes with the motif in their promoter (175):
AA102G00132, AA103G00003, AA109G00008, AA10G00190, AA10G00197, AA10G00441, AA110G00009, AA118G00013, AA118G00038, AA118G00070, AA11G00014, AA11G00078, AA123G00157, AA12G00142, AA134G00002, AA137G00005, AA13G00137, AA15G00024, AA15G00083, AA15G00088, AA15G00156, AA15G00158, AA15G00289, AA15G00313, AA160G00004,
AA176G00005, AA17G00076, AA18G00157, AA1938G00001, AA19G00109, AA19G00286, AA19G00334, AA2073G00001, AA208G00008, AA20G00001, AA219G00009, AA24G00021, AA24G00055, AA25G00070, AA25G00071, AA25G00073, AA25G00074, AA25G00077, AA25G00078, AA25G00079, AA25G00081, AA25G00084, AA25G00165, AA26G00294, AA26G00366,
AA26G00488, AA26G00536, AA26G00573, AA26G00574, AA26G00678, AA26G00690, AA26G00692, AA27G00212, AA28G00027, AA2G00075, AA2G00246, AA2G00247, AA2G00248, AA2G00249, AA2G00250, AA305G00004, AA30G00380, AA31G00002, AA31G00016, AA31G00279, AA31G00403, AA31G00662, AA31G00763, AA31G00857, AA32G00441,
AA32G00663, AA32G00676, AA32G01108, AA32G01153, AA35G00021, AA363G00003, AA36G00050, AA37G00034, AA395G00001, AA399G00005, AA39G00224, AA39G00242, AA39G00292, AA39G00339, AA39G00522, AA39G00547, AA39G00593, AA39G00599, AA39G00654, AA39G00779, AA3G00009, AA3G00056, AA3G00064, AA3G00237, AA40G00176,
AA40G00261, AA40G00300, AA40G00329, AA40G00588, AA41G00008, AA41G00057, AA42G00040, AA439G00003, AA43G00081, AA44G00003, AA44G00009, AA44G00197, AA44G00441, AA44G00577, AA44G00696, AA46G00079, AA46G00080, AA46G00094, AA46G00100, AA48G00021, AA48G00022, AA48G00023, AA491G00006, AA49G00031, AA51G00021,
AA53G00213, AA53G00231, AA53G00551, AA53G00554, AA53G00785, AA53G00924, AA54G00087, AA54G00186, AA54G00266, AA57G00118, AA57G00514, AA57G00517, AA58G00009, AA58G00031, AA5G00236, AA60G00133, AA61G00197, AA61G00313, AA61G00410, AA61G00611, AA626G00004, AA64G00025, AA65G00078, AA65G00079, AA67G00023,
AA6G00031, AA6G00273, AA6G00281, AA79G00020, AA7G00083, AA7G00143, AA7G00146, AA86G00007, AA87G00046, AA87G00219, AA87G00405, AA8G00111, AA90G00007, AA90G00017, AA90G00019, AA93G00001, AA93G00002, AA93G00030, AA93G00035, AA93G00049, AA93G00050, AA93G00256, AA96G00142, AA9G00128, AA9G00129

Regulon: AA128G00002 targets
